# PPS4 targets

Organism: Solanum tuberosum
Source: PlantRegMap
Method: promoter motif matches that lie in conserved elements or pass the FunTFBS conservation filter

Targets with a functional binding site (FunTFBS) (24):
PGSC0003DMG400001015, PGSC0003DMG400001423, PGSC0003DMG400003558, PGSC0003DMG400004067, PGSC0003DMG400006100, PGSC0003DMG400008932, PGSC0003DMG400009026, PGSC0003DMG400010180, PGSC0003DMG400012610, PGSC0003DMG400016291, PGSC0003DMG400016482, PGSC0003DMG400016829, PGSC0003DMG400017528, PGSC0003DMG400019205, PGSC0003DMG400020422, PGSC0003DMG400022187, PGSC0003DMG400027918, PGSC0003DMG400029851, PGSC0003DMG400033688, PGSC0003DMG400035616, PGSC0003DMG400039447, PGSC0003DMG401004840, PGSC0003DMG401008019, SAP3

Targets with a motif in a conserved element (36):
PGSC0003DMG400005838, PGSC0003DMG401024894, PGSC0003DMG400002890, PGSC0003DMG400020638, PGSC0003DMG400025904, PGSC0003DMG400025151, PGSC0003DMG400016481, PGSC0003DMG400011304, PGSC0003DMG400010495, PGSC0003DMG400016830, PGSC0003DMG400035252, PGSC0003DMG400015850, PGSC0003DMG400007203, PGSC0003DMG400004811, PGSC0003DMG400002655, PGSC0003DMG400029939, PGSC0003DMG400009408, PGSC0003DMG400017960, PGSC0003DMG400015920, PGSC0003DMG400002445, PGSC0003DMG400029724, PFP-ALPHA, PGSC0003DMG401003745, PGSC0003DMG400024926, PGSC0003DMG400010173,
PGSC0003DMG400014480, PGSC0003DMG400014452, PFP-BETA, PGSC0003DMG400000308, PGSC0003DMG400030872, PGSC0003DMG400008401, PGSC0003DMG400013869, PGSC0003DMG400016480, PGSC0003DMG400005137, PGSC0003DMG400004877, PGSC0003DMG400017458

Transcription factor gene: PGSC0003DMG400008786
Product: myb family transcription factor APL-like
